Organism: Ceraceosorus guamensis. Proteins placed by automatic annotation (unreviewed entries).

Sub-pathway: lanosterol from farnesyl diphosphate
Step 1 of 3: squalene synthase (EC 2.5.1.21). Genes: IE81DRAFT_368403 (A0A316VST6)
  2 (2E,6E)-farnesyl diphosphate + NADH + H(+) = squalene + 2 diphosphate + NAD(+) [RHEA:32299]
  2 (2E,6E)-farnesyl diphosphate + NADPH + H(+) = squalene + 2 diphosphate + NADP(+) [RHEA:32295]
Step 2 of 3: squalene monooxygenase (EC 1.14.14.17). Genes: IE81DRAFT_299468 (A0A316W396)
  squalene + reduced [NADPH--hemoprotein reductase] + O2 = (S)-2,3-epoxysqualene + oxidized [NADPH--hemoprotein reductase] + H2O + H(+) [RHEA:25282]

Pathway: lanosterol biosynthesis (terpene metabolism) in Ceraceosorus guamensis.
